AGORA2 Clostridium aerotolerans DSM 5434, a genome-scale metabolic model of Clostridium aerotolerans DSM 5434: subsystems with one or two reactions

Carbon fixation pathways in prokaryotes
- 3-hydroxypropanoyl-CoA(4-) <-> H2O + acryloyl-CoA(4-) in the cytosol. 3-Hydroxypropionyl-CoA hydro-lyase, encoded by T546_RS23310.

Aminobenzoate degradation
- 4-nitrophenyl phosphate(2-) + H2O -> H+ + phosphate + 4-Hydroxynitrobenzene, p-Nitrophenol in the cytosol. 4-Nitrophenyl phosphate phosphohydrolase (EC 3.1.3.1, 3.1.3.2, 3.1.3.41), encoded by T546_RS0109075 or T546_RS22920 or T546_RS0102075.

Glutathione metabolism
- L-cysteinylglycine + H2O -> L-cysteine + Glycine in the cytosol. Alanyl Aminopeptidase (Cys-Gly) (EC 3.4.11.1, 3.4.11.2, 3.4.11.23, 3.4.13.-, 3.4.13.18), encoded by T546_RS0111825 or T546_RS0112325.
- L-cysteinylglycine + L-glutamate -> Reduced glutathione + H2O in the cytosol. Gamma-glutamyltransferase (EC 2.3.2.2), no gene assigned.

Biotin metabolism
- Holocarboxylase (biotin covalent bound to Lys residue of apoC) + ATP + Bicarbonate -> ADP + Carboxybiotin-carboxyl-carrier protein + H+ + phosphate in the cytosol. biotin-carboxyl-carrier-protein:carbon-dioxide ligase (ADP-forming), encoded by T546_RS0116465 and unknown gene and T546_RS0106425 and T546_RS0116475.
- S-Adenosyl-L-methionine + Dethiobiotin + Sulfur -> Biotin + 5-Deoxyadenosine + H+ + L-methionine in the cytosol. Biotin synthase (EC 2.8.1.6), encoded by T546_RS0103580.

Tetrahydrobiopterin metabolism
- 6,7-dihydrobiopterin + H+ + NADH -> NAD+ + 5,6,7,8-tetrahydrobiopterin in the cytosol. 6, 7-Dihydropteridine Reductase (EC 1.5.1.34), encoded by T546_RS0114890.
- 6,7-dihydrobiopterin + H+ + NADPH -> NADP+ + 5,6,7,8-tetrahydrobiopterin in the cytosol. NADPH:6, 7-Dihydropteridine Oxidoreductase Ec:1.5.1.34, encoded by T546_RS0114890.

Nucleotide sugar metabolism
- dTTP + D-Glucose 1-phosphate + H+ -> dTDP-glucose(2-) + Diphosphate in the cytosol. Glucose-1-Phosphate Thymidylyltransferase (EC 2.7.7.24), encoded by T546_RS0120490 or T546_RS23300.
- dTDP-glucose(2-) -> dTDP-4-dehydro-6-deoxy-alpha-D-glucose(2-) + H2O in the cytosol. DTDPglucose 4, 6-Dehydratase (EC 4.2.1.46), encoded by T546_RS0120485 or T546_RS23320.

tRNA Charging
- L-Glutamyl-tRNA(Glu) + H+ + NADPH -> L-Glutamate 1-semialdehyde + NADP+ + tRNA (Glu) in the cytosol. glutamyl-tRNA reductase (EC 1.2.1.70), encoded by T546_RS0118780.
- ATP + L-glutamate + tRNA (Glu) -> AMP + L-Glutamyl-tRNA(Glu) + Diphosphate in the cytosol. Glutamyl-tRNA synthetase (EC 6.1.1.17), encoded by T546_RS0111245.

Miscellaneous
- CO2 + H2O <-> H+ + Bicarbonate in the cytosol. Carboxylic Acid Dissociation (EC 4.2.1.1), encoded by T546_RS0113155.

Biosynthesis of siderophore group nonribosomal peptides
- H2O + Isochorismate -> 2,3-Dihydro-2,3-dihydroxybenzoate + Pyruvate in the cytosol. isochorismatase (EC 3.3.2.1), encoded by T546_RS0109965 or T546_RS0115375.
- Isochorismate -> Pyruvate + Salicylic acid, o-Hydroxybenzoic acid in the cytosol. Isochorismate pyruvate-lyase (salicylate-forming) (EC 4.1.99.-), encoded by T546_RS0101335.

Squalene and cholesterol synthesis
- Isopentenyl diphosphate <-> Dimethylallyl diphosphate in the cytosol. Isopentenyl-Diphosphate D-Isomerase (EC 5.3.3.2), encoded by T546_RS0109215 or T546_RS0104650.

Nitrogen metabolism
- 16 ATP + 8 Reduced ferredoxin + 16 H2O + 2 Nitrogen -> 16 ADP + 8 Oxidized ferredoxin + 2 Hydrogen + 12 H+ + 4 Ammonium + 16 phosphate in the cytosol. Nitrogenase (EC 1.19.6.1), encoded by (T546_RS0116090 or T546_RS0106630) or T546_RS0116085 or (T546_RS0106620 or T546_RS0116105).

Naphthalene degradation
- 2-Methylnaphthalene + Fumarate -> Naphthyl-2-methyl-succinic acid in the cytosol. Spore photoproduct lyase (EC 4.1.99.-), encoded by T546_RS0101335.

Oxidative phosphorylation
- H2O + Diphosphate -> H+ + 2 phosphate in the cytosol. Inorganic Diphosphatase (EC 3.6.1.1), encoded by T546_RS0116595.

Selenoamino acid metabolism
- ATP + H2O + Selenide -> AMP + phosphate + Selenophosphate in the cytosol. Selenophosphate Synthase (EC 2.7.9.3), encoded by T546_RS0101090.

ROS detoxification
- 2 H+ + 2 superoxide -> Hydrogen peroxide + O2 in the cytosol. Superoxide Dismutase (EC 1.15.1.1), encoded by T546_RS22720 or T546_RS0111605 or T546_RS0112600.
- Hydrogen peroxide + Reduced thioredoxin -> 2 H2O + Oxidized thioredoxin in the cytosol. hydrogen peroxide reductase (thioredoxin) (EC 1.11.1.7), encoded by T546_RS0107835 or T546_RS0101130.

Others
- H2O + Peptide-L-methionine + Oxidized thioredoxin <-> Peptide-L-methionine (R)-S-oxide + Reduced thioredoxin in the cytosol. Peptide-methionine thioredoxin-disulfide S-oxidoreductase, encoded by T546_RS0113145.